Organism: Avibacterium avium. Proteins placed by automatic annotation (unreviewed entries).

Sub-pathway: 7,8-dihydroneopterin triphosphate from GTP
Step 1 of 1: GTP cyclohydrolase I (EC 3.5.4.16). Genes: folE (NCTC11297_01443, A0A379AS02)
  GTP + H2O = 7,8-dihydroneopterin 3'-triphosphate + formate + H(+) [RHEA:17473]

Pathway: 7,8-dihydroneopterin triphosphate biosynthesis (cofactor biosynthesis) in Avibacterium avium.
